EMBL GEMs Gracilibacillus kekensis CGMCC 1 10681: Nucleotides and nucleic acids
Organism: Gracilibacillus kekensis CGMCC 1 10681
8 reactions and 6 genes.
The model file names no subsystems; reactions are grouped by the subsystem or pathway that their identifiers have in BiGG, VMH, KEGG or MetaCyc, so a group may be only a fragment of its pathway.

- ATP + Deoxycytidine => ADP + DCMP + H+ in the cytosol. Deoxycytidine kinase (EC 2.7.1.145, 2.7.1.213, 2.7.1.74), encoded by WP_084543489.1.
- GTP + Nicotinamide adenine dinucleotide => GDP + H+ + Nicotinamide adenine dinucleotide phosphate in the cytosol. NAD kinase  GTP (EC 2.7.1.23), encoded by WP_073198620.1.
- DATP + Nicotinamide adenine dinucleotide => DADP + H+ + Nicotinamide adenine dinucleotide phosphate in the cytosol. NAD kinase  dATP (EC 2.7.1.23), encoded by WP_073198620.1.
- DGTP + Nicotinamide adenine dinucleotide => DGDP + H+ + Nicotinamide adenine dinucleotide phosphate in the cytosol. NAD kinase  dGTP (EC 2.7.1.23), encoded by WP_073198620.1.
- DCTP + Nicotinamide adenine dinucleotide => DCDP + H+ + Nicotinamide adenine dinucleotide phosphate in the cytosol. NAD kinase  dCTP (EC 2.7.1.23), encoded by WP_073198620.1.
- DTTP + Nicotinamide adenine dinucleotide => DTDP + H+ + Nicotinamide adenine dinucleotide phosphate in the cytosol. NAD kinase  dTTP (EC 2.7.1.23), encoded by WP_073198620.1.
- ATP + N2-Formyl-N1-(5-phospho-D-ribosyl)glycinamide + L-Glutamine + H2O => ADP + 2-(Formamido)-N1-(5-phospho-D-ribosyl)acetamidine + L-Glutamate + 2 H+ + Phosphate in the cytosol. Phosphoribosylformylglycinamidine synthase (EC 6.3.5.3), encoded by WP_073202585.1 and WP_073202586.1 and WP_073202587.1.
- ATP + 2-(Formamido)-N1-(5-phospho-D-ribosyl)acetamidine => ADP + 5-amino-1-(5-phospho-D-ribosyl)imidazole + H+ + Phosphate in the cytosol. Phosphoribosylaminoimidazole synthetase (EC 6.3.3.1), encoded by WP_073202589.1.